Other glycan degradation - Aeromonas oralensis
KEGG pathway aoj00511
Organism: Aeromonas oralensis (Prokaryotes > Bacteria > other Gammaproteobacteria > Aeromonas)
The steps and any description are KEGG's general ones. This genome's genes are matched to them by orthology.
Only part of this genome's gene assignments is listed here.
Class: Metabolism > Glycan biosynthesis and metabolism

Genes
ebgA (ACPDZI_00305): evolved beta-galactosidase subunit alpha [K12111; EC 3.2.1.23]
